# Potri.T146100 targets

Organism: Populus trichocarpa
Source: PlantRegMap
Method: promoter motif matches that lie in conserved elements or pass the FunTFBS conservation filter

Targets with a functional binding site (FunTFBS) (88):
Potri.014G094800, Potri.011G074300, Potri.001G094700, Potri.009G151500, Potri.008G161100, Potri.005G157300, Potri.005G112200, Potri.004G048300, Potri.008G121200, Potri.013G004100, Potri.002G110800, Potri.009G093900, Potri.010G147700, Potri.001G328300, Potri.006G180600, Potri.008G096400, Potri.010G091800, Potri.008G025800, Potri.T114300, Potri.001G079200, Potri.004G038000, Potri.017G118900, Potri.015G054600, Potri.014G118300, Potri.002G135900,
Potri.005G232000, Potri.011G096500, Potri.002G193300, Potri.007G050300, Potri.004G175400, Potri.014G019800, Potri.001G063100, Potri.004G123200, Potri.016G115200, Potri.005G201800, Potri.T063500, Potri.007G050800, Potri.007G146500, Potri.007G015200, Potri.013G001100, Potri.010G149300, Potri.019G079500, Potri.016G075600, Potri.005G209400, Potri.010G225400, Potri.016G055100, Potri.005G063700, Potri.018G025600, Potri.010G078400, Potri.014G139900,
Potri.016G001000, Potri.001G252600, Potri.015G117300, Potri.005G041100, Potri.005G089200, Potri.T043500, Potri.010G110000, Potri.002G257100, Potri.013G147500, Potri.008G076500, Potri.011G030100, Potri.001G101400, Potri.010G209900, Potri.012G058400, Potri.003G119700, Potri.015G054300, Potri.001G037300, Potri.004G167500, Potri.016G024400, Potri.002G103100, Potri.T104000, Potri.004G201500, Potri.013G040700, Potri.016G007400, Potri.002G105000,
Potri.001G164700, Potri.005G007300, Potri.001G057900, Potri.014G094200, Potri.007G038000, Potri.010G187900, Potri.005G173400, Potri.001G404400, Potri.002G136000, Potri.001G375700, Potri.017G111400, Potri.006G264100, Potri.006G190400

Targets with a motif in a conserved element (171):
Potri.008G203400, Potri.004G156000, Potri.010G058200, Potri.013G025800, Potri.001G025100, Potri.001G135300, Potri.006G135600, Potri.006G060400, Potri.017G026500, Potri.002G162200, Potri.011G163700, Potri.006G212700, Potri.003G039600, Potri.008G005100, Potri.013G092500, Potri.003G047700, Potri.019G049200, Potri.007G035200, Potri.009G074100, Potri.002G104100, Potri.012G066600, Potri.018G142100, Potri.005G121900, Potri.005G055300, Potri.006G233800,
Potri.011G074900, Potri.010G025100, Potri.019G095000, Potri.009G040300, Potri.005G112000, Potri.016G091000, Potri.016G071300, Potri.008G009800, Potri.006G079600, Potri.001G074300, Potri.015G015700, Potri.003G037400, Potri.011G169300, Potri.013G136600, Potri.018G149100, Potri.019G013400, Potri.004G048900, Potri.010G129200, Potri.003G115200, Potri.018G016400, Potri.003G126000, Potri.005G204300, Potri.014G159300, Potri.004G117100, Potri.016G105000,
Potri.006G021200, Potri.001G066800, Potri.002G080000, Potri.006G180500, Potri.006G243300, Potri.009G038300, Potri.008G214500, Potri.001G183100, Potri.015G077100, Potri.008G157800, Potri.009G122800, Potri.008G181800, Potri.010G108200, Potri.009G007900, Potri.017G013500, Potri.002G030500, Potri.002G087000, Potri.001G424600, Potri.006G059900, Potri.010G101100, Potri.008G062200, Potri.010G170500, Potri.013G011800, Potri.011G137500, Potri.010G044100,
Potri.011G076900, Potri.010G100700, Potri.019G110500, Potri.006G267700, Potri.001G307800, Potri.011G112400, Potri.008G085500, Potri.011G075000, Potri.001G062000, Potri.016G090500, Potri.002G247500, Potri.004G164400, Potri.006G055400, Potri.002G064900, Potri.006G095300, Potri.005G214800, Potri.005G169200, Potri.005G174000, Potri.018G083100, Potri.012G128400, Potri.008G188400, Potri.001G066700, Potri.008G056000, Potri.005G017300, Potri.006G157100,
Potri.008G129100, Potri.009G140000, Potri.004G020400, Potri.010G238400, Potri.009G101600, Potri.004G097700, Potri.014G106000, Potri.003G194800, Potri.008G107800, Potri.006G120800, Potri.005G259300, Potri.008G056700, Potri.018G003600, Potri.001G081400, Potri.002G045000, Potri.008G142400, Potri.019G109300, Potri.018G025500, Potri.007G089000, Potri.001G326300, Potri.006G254000, Potri.004G170800, Potri.001G294300, Potri.013G147100, Potri.014G125900,
Potri.008G152800, Potri.003G163200, Potri.009G117300, Potri.001G442900, Potri.019G130100, Potri.005G139900, Potri.001G002300, Potri.013G143300, Potri.010G008800, Potri.004G125300, Potri.014G086500, Potri.002G160900, Potri.016G013900, Potri.012G131500, Potri.006G158400, Potri.001G190800, Potri.002G116600, Potri.T016300, Potri.006G246900, Potri.010G124200, Potri.007G076500, Potri.T071300, Potri.010G113300, Potri.001G434600, Potri.014G044500,
Potri.005G199500, Potri.015G091100, Potri.006G127400, Potri.006G200300, Potri.001G000500, Potri.008G188200, Potri.015G062200, Potri.010G030700, Potri.009G119400, Potri.008G112400, Potri.005G090300, Potri.015G071800, Potri.001G163100, Potri.014G168800, Potri.T134300, Potri.017G064700, Potri.010G099200, Potri.012G038500, Potri.001G461400, Potri.002G137000, Potri.005G223200
